One subsystem of Gut microbiome atlas model msp_0452, a genome-scale metabolic model of unclassified Clostridiales 5 (metagenomic species pangenome msp_0452): 163 reactions.
The model file names no subsystems; reactions are grouped by the subsystem or pathway that their identifiers have in BiGG, VMH, KEGG or MetaCyc, so a group may be only a fragment of its pathway.

1. t_Cl
   Cl- [boundary] <-> Cl- [cytosol]

2. t_Sulfate
   Sulfate [boundary] <-> Sulfate [cytosol]

3. t_Cu2+
   Cu2+ [boundary] <-> Cu2+ [cytosol]

4. t_Mg
   Mg [boundary] <-> Mg [cytosol]

5. t_Ca2+
   Ca2+ [boundary] <-> Ca2+ [cytosol]

6. t_NH3
   NH3 [boundary] <-> NH3 [cytosol]

7. t_H2O
   H2O [boundary] <-> H2O [cytosol]

8. t_Biomass
   Biomass [boundary] <-> Biomass [cytosol]

9. t_Butyrate
   Butyrate [boundary] <-> Butyrate [cytosol]

10. t_D-Lactate
   D-Lactate [boundary] <-> D-Lactate [cytosol]

11. t_Ethanol
   Ethanol [boundary] <-> Ethanol [cytosol]

12. t_Formate
   Formate [boundary] <-> Formate [cytosol]

13. t_H2
   H2 [boundary] <-> H2 [cytosol]

14. t_L-Lactate
   L-Lactate [boundary] <-> L-Lactate [cytosol]

15. t_Nitrite
   Nitrite [boundary] <-> Nitrite [cytosol]

16. t_Phosphate
   Phosphate [boundary] <-> Phosphate [cytosol]

17. t_Propionate
   Propionate [boundary] <-> Propionate [cytosol]

18. t_O2
   O2 [boundary] <-> O2 [cytosol]

19. t_D-Glucose
   D-Glucose [boundary] <-> D-Glucose [cytosol]

20. t_CO2
   CO2 [boundary] <-> CO2 [cytosol]

21. t_Acetate
   Acetate [boundary] <-> Acetate [cytosol]

22. t_Succinate
   Succinate [boundary] <-> Succinate [cytosol]

23. t_(S,S)-2,3-Butanediol
   (S,S)-2,3-Butanediol [boundary] <-> (S,S)-2,3-Butanediol [cytosol]

24. t_BDOH
   BDOH [boundary] <-> BDOH [cytosol]

25. t_H2S
   H2S [boundary] <-> H2S [cytosol]

26. t_Fe2
   Fe2+ [boundary] <-> Fe2+ [cytosol]

27. t_fe3
   fe3 [boundary] <-> fe3 [cytosol]

28. t_Acetaldehyde
   Acetaldehyde [boundary] <-> Acetaldehyde [cytosol]

29. t_Adenosine
   Adenosine [boundary] <-> Adenosine [cytosol]

30. t_Allantoin
   Allantoin [boundary] <-> Allantoin [cytosol]

31. t_AMP
   AMP [boundary] <-> AMP [cytosol]

32. t_Amylotriose
   Amylotriose [boundary] <-> Amylotriose [cytosol]

33. t_BIOT
   BIOT [boundary] <-> BIOT [cytosol]

34. t_Choline
   Choline [boundary] <-> Choline [cytosol]

35. t_Cytidine
   Cytidine [boundary] <-> Cytidine [cytosol]

36. t_Cytosine
   Cytosine [boundary] <-> Cytosine [cytosol]

37. t_DAlanine
   D-Alanine [boundary] <-> D-Alanine [cytosol]

38. t_Deoxyadenosine
   Deoxyadenosine [boundary] <-> Deoxyadenosine [cytosol]

39. t_Deoxycytidine
   Deoxycytidine [boundary] <-> Deoxycytidine [cytosol]

40. t_Deoxyguanosine
   Deoxyguanosine [boundary] <-> Deoxyguanosine [cytosol]

41. t_Deoxyinosine
   Deoxyinosine [boundary] <-> Deoxyinosine [cytosol]

42. t_Deoxyuridine
   Deoxyuridine [boundary] <-> Deoxyuridine [cytosol]

43. t_DRibose
   D-Ribose [boundary] <-> D-Ribose [cytosol]

44. t_GLUM
   GLUM [boundary] <-> GLUM [cytosol]

45. t_Glycerol
   Glycerol [boundary] <-> Glycerol [cytosol]

46. t_GSH
   GSH [boundary] <-> GSH [cytosol]

47. t_Guanine
   Guanine [boundary] <-> Guanine [cytosol]

48. t_H2S2O3
   H2S2O3 [boundary] <-> H2S2O3 [cytosol]

49. t_Heme
   Heme [boundary] <-> Heme [cytosol]

50. t_Homocysteine
   Homocysteine [boundary] <-> Homocysteine [cytosol]

51. t_HYXN
   HYXN [boundary] <-> HYXN [cytosol]

52. t_Inosine
   Inosine [boundary] <-> Inosine [cytosol]

53. t_LACT
   LACT [boundary] <-> LACT [cytosol]

54. t_LAlanine
   L-Alanine [boundary] <-> L-Alanine [cytosol]

55. t_LArabinose
   L-Arabinose [boundary] <-> L-Arabinose [cytosol]

56. t_LArginine
   L-Arginine [boundary] <-> L-Arginine [cytosol]

57. t_LAsparagine
   L-Asparagine [boundary] <-> L-Asparagine [cytosol]

58. t_LAspartate
   L-Aspartate [boundary] <-> L-Aspartate [cytosol]

59. t_LCysteine
   L-Cysteine [boundary] <-> L-Cysteine [cytosol]

60. t_LGlutamate
   L-Glutamate [boundary] <-> L-Glutamate [cytosol]

61. t_LGlutamine
   L-Glutamine [boundary] <-> L-Glutamine [cytosol]

62. t_LHistidine
   L-Histidine [boundary] <-> L-Histidine [cytosol]

63. t_LInositol
   L-Inositol [boundary] <-> L-Inositol [cytosol]

64. t_LIsoleucine
   L-Isoleucine [boundary] <-> L-Isoleucine [cytosol]

65. t_LLeucine
   L-Leucine [boundary] <-> L-Leucine [cytosol]

66. t_LLysine
   L-Lysine [boundary] <-> L-Lysine [cytosol]

67. t_LMethionine
   L-Methionine [boundary] <-> L-Methionine [cytosol]

68. t_LPhenylalanine
   L-Phenylalanine [boundary] <-> L-Phenylalanine [cytosol]

69. t_LThreonine
   L-Threonine [boundary] <-> L-Threonine [cytosol]

70. t_LTryptophan
   L-Tryptophan [boundary] <-> L-Tryptophan [cytosol]

71. t_LTyrosine
   L-Tyrosine [boundary] <-> L-Tyrosine [cytosol]

72. t_LValine
   L-Valine [boundary] <-> L-Valine [cytosol]

73. t_Maltose
   Maltose [boundary] <-> Maltose [cytosol]

74. t_Niacin
   Niacin [boundary] <-> Niacin [cytosol]

75. t_Ornithine
   Ornithine [boundary] <-> Ornithine [cytosol]

76. t_PPi
   PPi [boundary] <-> PPi [cytosol]

77. t_Pyridoxol
   Pyridoxol [boundary] <-> Pyridoxol [cytosol]

78. t_XAN
   XAN [boundary] <-> XAN [cytosol]

79. t_(R)3Hydroxybutanoate
   (R)-3-Hydroxybutanoate [boundary] <-> (R)-3-Hydroxybutanoate [cytosol]

80. t_5Deoxyadenosine
   5'-Deoxyadenosine [boundary] <-> 5'-Deoxyadenosine [cytosol]

81. t_Acetoacetate
   Acetoacetate [boundary] <-> Acetoacetate [cytosol]

82. t_BET
   BET [boundary] <-> BET [cytosol]

83. t_Calomide
   Calomide [boundary] <-> Calomide [cytosol]

84. t_Cbl
   Cbl [boundary] <-> Cbl [cytosol]

85. t_CysGly
   Cys-Gly [boundary] <-> Cys-Gly [cytosol]

86. t_Glycine
   Glycine [boundary] <-> Glycine [cytosol]

87. t_Glycolaldehyde
   Glycolaldehyde [boundary] <-> Glycolaldehyde [cytosol]

88. t_LProline
   L-Proline [boundary] <-> L-Proline [cytosol]

89. t_Maltohexaose
   Maltohexaose [boundary] <-> Maltohexaose [cytosol]

90. t_Methanol
   Methanol [boundary] <-> Methanol [cytosol]

91. t_NAcetylDglucosamine
   N-Acetyl-D-glucosamine [boundary] <-> N-Acetyl-D-glucosamine [cytosol]

92. t_PM
   PM [boundary] <-> PM [cytosol]

93. t_Putrescine
   Putrescine [boundary] <-> Putrescine [cytosol]

94. t_Pyridoxal
   Pyridoxal [boundary] <-> Pyridoxal [cytosol]

95. t_Riboflavin
   Riboflavin [boundary] <-> Riboflavin [cytosol]

96. t_Sorbitol
   Sorbitol [boundary] <-> Sorbitol [cytosol]

97. t_Spermidine
   Spermidine [boundary] <-> Spermidine [cytosol]

98. t_Sucrose
   Sucrose [boundary] <-> Sucrose [cytosol]

99. t_Taurine
   Taurine [boundary] <-> Taurine [cytosol]

100. t_Thiamin
   Thiamin [boundary] <-> Thiamin [cytosol]

101. t_Thymidine
   Thymidine [boundary] <-> Thymidine [cytosol]

102. t_Thyminose
   Thyminose [boundary] <-> Thyminose [cytosol]

103. t_TRHL
   TRHL [boundary] <-> TRHL [cytosol]

104. t_Tryptamine
   Tryptamine [boundary] <-> Tryptamine [cytosol]

105. t_Tyramine
   Tyramine [boundary] <-> Tyramine [cytosol]

106. t_Uracil
   Uracil [boundary] <-> Uracil [cytosol]

107. t_Uridine
   Uridine [boundary] <-> Uridine [cytosol]

108. t_Mn2+
   Mn2+ [boundary] <-> Mn2+ [cytosol]

109. t_Formaldehyde
   Formaldehyde [boundary] <-> Formaldehyde [cytosol]

110. t_Fumarate
   Fumarate [boundary] <-> Fumarate [cytosol]

111. t_Oxidized glutathione
   Oxidized glutathione [boundary] <-> Oxidized glutathione [cytosol]

112. t_Adenine
   Adenine [boundary] <-> Adenine [cytosol]

113. t_Nicotinamide
   Nicotinamide [boundary] <-> Nicotinamide [cytosol]

114. t_4-Hydroxybenzoate
   4-Hydroxybenzoate [boundary] <-> 4-Hydroxybenzoate [cytosol]

115. t_Co2+
   Co2+ [boundary] <-> Co2+ [cytosol]

116. t_D-Glutamate
   D-Glutamate [boundary] <-> D-Glutamate [cytosol]

117. t_Chorismate
   Chorismate [boundary] <-> Chorismate [cytosol]

118. t_Folate
   Folate [boundary] <-> Folate [cytosol]

119. t_N-Acetyl-D-mannosamine
   N-Acetyl-D-mannosamine [boundary] <-> N-Acetyl-D-mannosamine [cytosol]

120. t_Siroheme
   Siroheme [boundary] <-> Siroheme [cytosol]

121. t_Selenate
   Selenate [boundary] <-> Selenate [cytosol]

122. t_Menaquinone 7
   Menaquinone 7 [boundary] <-> Menaquinone 7 [cytosol]

123. NADH dehydrogenase (menaquinone-7 & 4 protons), EC 1.6.5.3
   NADH [cytosol] + 5 H+ [cytosol] + Menaquinone 7 [cytosol] -> NAD [cytosol] + mql7 [cytosol] + 4 H+ [extracellularC]

124. NADH dehydrogenase (Menaquinone 7 & 2 protons)
   NADH [cytosol] + 3 H+ [cytosol] + Menaquinone 7 [cytosol] -> NAD [cytosol] + mql7 [cytosol] + 2 H+ [extracellularC]

125. t_2-Demethylmenaquinone 8
   2-Demethylmenaquinone 8 [boundary] <-> 2-Demethylmenaquinone 8 [cytosol]

126. NADH dehydrogenase (demethylmenaquinone-8 & 3 protons) (periplasm), EC 1.6.5.3
   NADH [cytosol] + 2-Demethylmenaquinone 8 [cytosol] + H+ [extracellularC] -> NAD [cytosol] + 2-Demethylmenaquinol 8 [cytosol]

127. NADH dehydrogenase (demethylmenaquinone-8 & 2.8 protons), EC 1.6.5.3
   NADH [cytosol] + 3.8 H+ [cytosol] + 2-Demethylmenaquinone 8 [cytosol] -> NAD [cytosol] + 2-Demethylmenaquinol 8 [cytosol] + 2.8 H+ [extracellularC]

128. t_Menaquinone 8
   Menaquinone 8 [boundary] <-> Menaquinone 8 [cytosol]

129. NADH dehydrogenase (menaquinone-8 & 3 protons) (periplasm), EC 1.6.5.3
   NADH [cytosol] + 4 H+ [cytosol] + Menaquinone 8 [cytosol] -> NAD [cytosol] + Menaquinol 8 [cytosol] + 3 H+ [extracellularC]

130. NADH dehydrogenase (menaquinone-8 & 2 protons), EC 1.6.5.3
   NADH [cytosol] + 3 H+ [cytosol] + Menaquinone 8 [cytosol] -> NAD [cytosol] + Menaquinol 8 [cytosol] + 2 H+ [extracellularC]

131. t_Ubiquinone-8
   Ubiquinone-8 [boundary] <-> Ubiquinone-8 [cytosol]

132. t_2-Oxobutyrate
   2-Oxobutyrate [boundary] <-> 2-Oxobutyrate [cytosol]

133. t_3MOP
   3MOP [boundary] <-> 3MOP [cytosol]

134. t_Neu5Ac
   Neu5Ac [boundary] <-> Neu5Ac [cytosol]

135. t_Glycerol-3-phosphate
   Glycerol-3-phosphate [boundary] <-> Glycerol-3-phosphate [cytosol]

136. t_H+
   H+ [boundary] <-> H+ [cytosol]

137. t_indol
   indol [boundary] <-> indol [cytosol]

138. t_Nicotinamide ribonucleotide
   Nicotinamide ribonucleotide [boundary] <-> Nicotinamide ribonucleotide [cytosol]

139. t_PAN
   PAN [boundary] <-> PAN [cytosol]

140. t_Pyridoxal phosphate
   Pyridoxal phosphate [boundary] <-> Pyridoxal phosphate [cytosol]

141. t_Zn2+
   Zn2+ [boundary] <-> Zn2+ [cytosol]

142. t_1,2-Diacyl-sn-glycerol dioctadecanoyl
   1,2-Diacyl-sn-glycerol dioctadecanoyl [boundary] <-> 1,2-Diacyl-sn-glycerol dioctadecanoyl [cytosol]

143. t_meso-2,6-Diaminopimelate
   meso-2,6-Diaminopimelate [boundary] <-> meso-2,6-Diaminopimelate [cytosol]

144. t_L-Serine
   L-Serine [boundary] <-> L-Serine [cytosol]

145. t_D-Fructose
   D-Fructose [boundary] <-> D-Fructose [cytosol]

146. t_D-Mannose
   D-Mannose [boundary] <-> D-Mannose [cytosol]

147. t_beta D-Galactose
   beta D-Galactose [boundary] <-> beta D-Galactose [cytosol]

148. t_L-Fucose
   L-Fucose [boundary] <-> L-Fucose [cytosol]

149. t_Arabinan
   Arabinan [boundary] <-> Arabinan [cytosol]

150. t_Starch
   Starch [boundary] <-> Starch [cytosol]

151. t_octanoate
   octanoate [boundary] <-> octanoate [cytosol]

152. t_Melibiose
   Melibiose [boundary] <-> Melibiose [cytosol]

153. t_Amylose
   Amylose [boundary] <-> Amylose [cytosol]

154. t_Raffinose_Melitose
   Melitose [boundary] <-> Melitose [cytosol]

155. t_Isovaleric_acid
   Isovaleric acid [boundary] <-> Isovaleric acid [cytosol]

156. t_H2O2
   H2O2 [boundary] <-> H2O2 [cytosol]

157. t_Nitric_oxide
   NO [boundary] <-> NO [cytosol]

158. NADH dehydrogenase (ubiquinone-8 & 3 protons) (periplasm), EC 1.6.5.3
   NADH [cytosol] + 4 H+ [cytosol] + Ubiquinone-8 [cytosol] -> NAD [cytosol] + Ubiquinol-8 [cytosol] + 3 H+ [extracellularC]

159. NADH:ubiquinone oxidoreductase, EC 1.6.5.3, 1.6.99.3
   QH2 [cytosol] -> Q [cytosol] + 2 H+ [extracellularC]

160. NADH dehydrogenase (ubiquinone-8 & 4 protons), EC 1.6.5.3
   NADH [cytosol] + 5 H+ [cytosol] + Ubiquinone-8 [cytosol] -> NAD [cytosol] + Ubiquinol-8 [cytosol] + 4 H+ [extracellularC]

161. NADH dehydrogenase (methylmenaquinone-7 & 4 protons), EC 1.6.5.3
   NADH [cytosol] + 5 H+ [cytosol] + methylmenaquinone 7 [cytosol] -> NAD [cytosol] + methymenaquinol 7 [cytosol] + 4 H+ [extracellularC]

162. NADH dehydrogenase (ubiquinone-8 & 3.5 protons), EC 1.6.5.3
   NADH [cytosol] + 4.5 H+ [cytosol] + Ubiquinone-8 [cytosol] -> NAD [cytosol] + Ubiquinol-8 [cytosol] + 3.5 H+ [extracellularC]

163. t_Sulfite
   Sulfite [boundary] <-> Sulfite [cytosol]

Subsystem: Transport